A KEGG organism pathway
Organism: Paenibacillus roseipurpureus (Prokaryotes > Bacteria > Bacilli > Paenibacillus)
Genes are placed on KEGG's reference pathway by orthology. The organism may not use every step.

Reactions
  Anthraniloyl-CoA => 2-Methylquinolin-4-ol. Anthraniloyl-CoA + 2 Malonyl-CoA <=> 2-Methylquinolin-4-ol + 3 CO2 + 3 CoA (R12049, EC 2.3.1.-). Catalysed by acyl carrier protein: acpP (MJB10_11140).
  L-2,3-Diaminopropanoate => N3-Fumaroyl-L-2,3-diaminopropanoate. ATP + Fumarate + L-2,3-Diaminopropanoate <=> AMP + Diphosphate + N3-Fumaroyl-L-2,3-diaminopropanoate (R10940, EC 6.3.2.46). Catalysed by fumarate---(S)-2,3-diaminopropanoate ligase: MJB10_02490.
  O-Phospho-L-serine => N-[(2S)-2-Amino-2-carboxyethyl]-L-glutamate. O-Phospho-L-serine + L-Glutamate <=> N-[(2S)-2-Amino-2-carboxyethyl]-L-glutamate + Orthophosphate (R11705, EC 2.5.1.140). Catalysed by N-(2-amino-2-carboxyethyl)-L-glutamate synthase: sbnA (MJB10_02495).

Other genes on the map
  MJB10_02500

This pathway is Biosynthesis of various antibiotics - Paenibacillus roseipurpureus.
KEGG pathway proo00998
Class: Metabolism > Biosynthesis of other secondary metabolites
